One subsystem of EMBL GEMs Bifidobacterium reuteri DSM 23975, a genome-scale metabolic model of Bifidobacterium reuteri DSM 23975: 12 reactions and 8 genes.
The model file names no subsystems; reactions are grouped by the subsystem or pathway that their identifiers have in BiGG, VMH, KEGG or MetaCyc, so a group may be only a fragment of its pathway.

- NADPH + Folate → 7,8-Dihydrofolate + NADP+ in the cytosol. Folate reductase (EC 1.5.1.3), encoded by WP_044088975.1.
- ATP + Formate + 5,6,7,8-Tetrahydrofolate → 10-Formyltetrahydrofolate + ADP + Phosphate in the cytosol. Formate-tetrahydrofolate ligase (EC 6.3.4.3), encoded by WP_044089785.1.
- H2O + 5,10-Methenyltetrahydrofolate ⇌ 10-Formyltetrahydrofolate + H+ in the cytosol. Methenyltetrahydrofolate cyclohydrolase (EC 3.5.4.9), encoded by WP_044088527.1 or WP_044089785.1.
- Glycolaldehyde + H2O + NAD+ → Glycolate + 2 H+ + NADH in the cytosol. Glycolaldehyde dehydrogenase (EC 1.2.1.21), encoded by WP_044089967.1.
- Glycine + NAD+ + 5,6,7,8-Tetrahydrofolate → CO2 + 5,10-Methylenetetrahydrofolate + NADH + Ammonium in the cytosol. Glycine Cleavage System (EC 2.1.2.10), encoded by WP_044090480.1.
- 5,10-Methylenetetrahydrofolate + NADP+ ⇌ 5,10-Methenyltetrahydrofolate + NADPH in the cytosol. Methylenetetrahydrofolate dehydrogenase (NADP) (EC 1.5.1.5), encoded by WP_044088527.1.
- 5,10-Methylenetetrahydrofolate + NAD+ → 5,10-Methenyltetrahydrofolate + NADH in the cytosol. Methylenetetrahydrofolate dehydrogenase  NAD (EC 1.5.1.15), encoded by WP_044088527.1.
- 2 H+ + 5,10-Methylenetetrahydrofolate + NADH → 5-Methyltetrahydrofolate + NAD+ in the cytosol. 5,10-methylenetetrahydrofolate reductase (NADH) (EC 1.5.1.20), encoded by WP_044088280.1.
- H+ + 5,10-Methylenetetrahydrofolate + NADH → 5-Methyltetrahydrofolate + NAD+ in the cytosol. 5,10-methylenetetrahydrofolate reductase (NADH) (EC 1.5.1.20), encoded by WP_044088280.1.
- 2 H+ + 5,10-Methylenetetrahydrofolate + NADPH → 5-Methyltetrahydrofolate + NADP+ in the cytosol. 5 10 methylenetetrahydrofolatereductase  NADPH (EC 1.5.1.20), encoded by WP_044088280.1.
- ATP + 2 Amino 4 hydroxy 6 hydroxymethyl 7 8 dihydropteridine → AMP + H+ + 2 Amino 4 hydroxy 6 hydroxymethyl 7 8 dihydropteridine diphosphate in the cytosol. 2-amino-4-hydroxy-6-hydroxymethyldihydropteridine diphosphokinase, encoded by WP_044089022.1.
- 4-Aminobenzoate + 2 Amino 4 hydroxy 6 hydroxymethyl 7 8 dihydropteridine diphosphate → Dihydropteroate + Diphosphate in the cytosol. Dihydropteroate synthase (EC 2.5.1.15), encoded by WP_044089021.1.

Genes: WP_044089021.1, WP_044088975.1, WP_044089785.1, WP_044089967.1, WP_044090480.1, WP_044089022.1, WP_044088527.1, WP_044088280.1

Subsystem: Folate Metabolism